Organism: Cupriavidus pauculus. Proteins placed by automatic annotation (unreviewed entries).

Sub-pathway: 1-deoxy-D-xylulose 5-phosphate from D-glyceraldehyde 3-phosphate and pyruvate
Step 1 of 1: 1-deoxy-D-xylulose-5-phosphate synthase (EC 2.2.1.7). Genes: dxs (CYJ10_08390, A0A2N5CHL7), dxs (EHF44_09945, A0A3G8H0F7), dxs (FOB72_10645, A0A5P2H522)
  D-glyceraldehyde 3-phosphate + pyruvate + H(+) = 1-deoxy-D-xylulose 5-phosphate + CO2 [RHEA:12605]

Pathway: 1-deoxy-D-xylulose 5-phosphate biosynthesis (metabolic intermediate biosynthesis) in Cupriavidus pauculus.
